Organism: Cenchrus purpureus
Source: MapMan bin assignment (PLAZA 5.0)

Genes assigned to this bin (2):
- GWHGAORA042731
- GWHGAORA011133

MapMan bin: Vesicle trafficking > post-Golgi trafficking > clathrin coated vesicle (CCV) machinery > TPLATE cargo co-adaptor complex > component TPLATE
Identifier: 22.3.1.7.1
Parent bin: Vesicle trafficking > post-Golgi trafficking > clathrin coated vesicle (CCV) machinery > TPLATE cargo co-adaptor complex
